A KEGG organism pathway
Organism: Desulfolutivibrio sulfoxidireducens (Prokaryotes > Bacteria > Thermodesulfobacteriota > Desulfolutivibrio)
Projected from a reference pathway through KEGG orthologs, so not all of it need apply to this organism.

Genes:
- GD604_02100: MBOAT family protein [K19294]
- GD604_06585: MBOAT family protein [K19294]
- GD604_14305: MBOAT family protein [K19294]
- GD604_14360: MBOAT family protein [K19294]
- GD604_02105: hypothetical protein [K19295]
- GD604_06570: serine acetyltransferase [K00640; EC 2.3.1.30]

The pathway described above: Exopolysaccharide biosynthesis - Desulfolutivibrio sulfoxidireducens
KEGG pathway dsx00543
Class: Metabolism > Glycan biosynthesis and metabolism

Extracellular polysaccharides or exopolysaccharides (EPS) are diverse macromolecules synthesized by microorganisms and secreted into the surrounding environment. Major parts of biofilms for bacterial communities are formed by exopolysaccharides, such as colonic acid, alginate, Psl polysaccharide, poly-N-acetyl-glucosamine and vibrio polysaccharide. Other examples of EPSs include amylovoran and stewartan in plant-pathogenic bacteria, as well as industrially used xanthan.
